Ascorbate and aldarate metabolism - Vibrio neptunius
KEGG pathway vnp00053
Organism: Vibrio neptunius (Prokaryotes > Bacteria > other Gammaproteobacteria > Vibrio)
The steps and any description are KEGG's general ones. This genome's genes are matched to them by orthology.
Only part of this genome's gene assignments is listed here.
Class: Metabolism > Carbohydrate metabolism

Reactions:
- UDP-glucose => UDP-glucuronate. UDP-glucose + H2O + 2 NAD+ <=> UDP-glucuronate + 2 NADH + 2 H+ (R00286, EC 1.1.1.22). Catalysed by UDPglucose 6-dehydrogenase: KW548_18130.
